L-serine biosynthesis in Flavobacterium hydrophilum

Class: Amino-acid biosynthesis. Proteins placed by automatic annotation (unreviewed entries).

Sub-pathway: L-serine from 3-phospho-D-glycerate
Step 2 of 3: phosphoserine transaminase (EC 2.6.1.52). Genes: serC (DMB68_19350, A0A2V4BYP3)
  O-phospho-L-serine + 2-oxoglutarate = 3-phosphooxypyruvate + L-glutamate [RHEA:14329]
  4-(phosphooxy)-L-threonine + 2-oxoglutarate = (R)-3-hydroxy-2-oxo-4-phosphooxybutanoate + L-glutamate [RHEA:16573]
Step 3 of 3: phosphoserine phosphatase (EC 3.1.3.3). Genes: serB (DMB68_12865, A0A2V4C625)
  O-phospho-L-serine + H2O = L-serine + phosphate [RHEA:21208]
  O-phospho-D-serine + H2O = D-serine + phosphate [RHEA:24873]
